MapMan bin: Cell cycle organisation > organelle division > plastid division > FtsZ ring placement
Species: Solanum lycopersicum
Database: MapMan bin assignment (PLAZA 5.0)
Identifier: 13.6.1.2
Parent bin: Cell cycle organisation > organelle division > plastid division
Child terms with annotated genes: Cell cycle organisation > organelle division > plastid division > FtsZ ring placement > assembly factor (MinD) (1); Cell cycle organisation > organelle division > plastid division > FtsZ ring placement > MinD-interacting factor (MCD1) (1); Cell cycle organisation > organelle division > plastid division > FtsZ ring placement > assembly factor (MinE) (1); Cell cycle organisation > organelle division > plastid division > FtsZ ring placement > assembly factor (ARC3) (1); Cell cycle organisation > organelle division > plastid division > FtsZ ring placement > assembly regulator (ARC6) (1); Cell cycle organisation > organelle division > plastid division > FtsZ ring placement > assembly regulator (PARC6) (1)

Cell cycle organisation > organelle division > plastid division > FtsZ ring placement > assembly factor (MinD) (1):
LOC101266303

Cell cycle organisation > organelle division > plastid division > FtsZ ring placement > MinD-interacting factor (MCD1) (1):
LOC101264041

Cell cycle organisation > organelle division > plastid division > FtsZ ring placement > assembly factor (MinE) (1):
LOC101253186

Cell cycle organisation > organelle division > plastid division > FtsZ ring placement > assembly factor (ARC3) (1):
- LOC101258779 (protein ACCUMULATION AND REPLICATION OF CHLOROPLASTS 3, chloroplastic)

Cell cycle organisation > organelle division > plastid division > FtsZ ring placement > assembly regulator (ARC6) (1):
- LOC101055525 (Hop-interacting protein THI044)

Cell cycle organisation > organelle division > plastid division > FtsZ ring placement > assembly regulator (PARC6) (1):
LOC101259620
